Organism: Populus trichocarpa
Source: MapMan bin assignment (PLAZA 5.0)

Genes assigned to this bin (2):
- LOC18094225 (regulator of nonsense transcripts 1 homolog)
- LOC18096919 (regulator of nonsense transcripts 1 homolog)

MapMan bin: Protein biosynthesis > mRNA quality control > NMD Nonsense-Mediated Decay > effector protein (UPF1)
Identifier: 17.3.2.3
Parent bin: Protein biosynthesis > mRNA quality control > NMD Nonsense-Mediated Decay
